Autophagy - yeast - Torulaspora globosa
KEGG pathway tgb04138
Organism: Torulaspora globosa (Eukaryotes > Fungi > Ascomycetes > Saccharomycetes)
The steps and any description are KEGG's general ones. This genome's genes are matched to them by orthology.
Class: Cellular Processes > Transport and catabolism

Interactions and regulation (reference wiring, genes placed by orthology)
- HG536_0D03450 [KRAS] activates HG536_0B03490 [PKA]/HG536_0E05320 [PKA].
- HG536_0B03490 [PKA]/HG536_0E05320 [PKA] indirectly inhibits HG536_0D02690 [ULK2] and HG536_0F00330 [ATG13] by phosphorylation.
- HG536_0F00330 [ATG13] activates HG536_0B05050 [ATG9], HG536_0D02690 [ULK2] and the complex of HG536_0C05610 [ATG17] + HG536_0A07940 [ATG29].
- HG536_0D02690 [ULK2] activates HG536_0B05050 [ATG9] and HG536_0D00190 [ATG2] by phosphorylation.
- HG536_0D02690 [ULK2] activates HG536_0B01950 [ATG14].
- HG536_0D00190 [ATG2] activates HG536_0B05050 [ATG9] and HG536_0A06800 [WIPI1_2]/HG536_0F02430 [WIPI1_2].
- HG536_0B05050 [ATG9] binds HG536_0C05720 [ATG23], HG536_0A01970 [ATG27] and HG536_0B02490 [ATG11].
- HG536_0B05050 [ATG9] activates HG536_0A06800 [WIPI1_2]/HG536_0F02430 [WIPI1_2].
- HG536_0C05720 [ATG23] binds HG536_0A01970 [ATG27].
- HG536_0B01950 [ATG14] binds HG536_0B05020 [ATG38] and HG536_0A07160 [BECN].
- HG536_0A07160 [BECN] binds HG536_0C00540 [PIK3C3].
- HG536_0C00540 [PIK3C3] activates 1-Phosphatidyl-D-myo-inositol by phosphorylation.
- HG536_0B05020 [ATG38] binds HG536_0A07160 [BECN] and HG536_0C00540 [PIK3C3].
- The complex of HG536_0C05610 [ATG17] + HG536_0A07940 [ATG29] activates HG536_0B05050 [ATG9].
- HG536_0A00710 [RAPTOR] binds HG536_0G04590 [MTOR].
- HG536_0C02840 [MLST8] binds HG536_0G04590 [MTOR].
- The complex of HG536_0D02690 [ULK2] + HG536_0A06340 [SNF1] + HG536_0G04110 [SAK1] + HG536_0G00890 [ELM1] activates HG536_0A06340 [SNF1] by phosphorylation.
- HG536_0A06340 [SNF1] indirectly activates HG536_0D02690 [ULK2].
- HG536_0G02640 [ACTR2] group (HG536_0G02640 [ACTR2], HG536_0G04570 [ACTR3], HG536_0C05010 [ARPC5], HG536_0G00340 [ARPC4], HG536_0E01370 [ARPC3], HG536_0H03370 [ARPC1A_B], HG536_0A09250 [ARPC2]) activates HG536_0B02490 [ATG11].
- HG536_0A00510 [SPT]/HG536_0D02310 [SPT] inhibits the complex of HG536_0A00710 [RAPTOR] + HG536_0G04590 [MTOR] + HG536_0C02840 [MLST8].
- The complex of HG536_0A00710 [RAPTOR] + HG536_0G04590 [MTOR] + HG536_0C02840 [MLST8] activates HG536_0C06470 [SCH9] by phosphorylation.
- The complex of HG536_0A00710 [RAPTOR] + HG536_0G04590 [MTOR] + HG536_0C02840 [MLST8] inhibits HG536_0F00330 [ATG13] by phosphorylation.
- HG536_0C06470 [SCH9] inhibits HG536_0E03630 [MAPK7] and HG536_0B06680 [RIM15].
- HG536_0E03630 [MAPK7] inhibits HG536_0B03490 [PKA]/HG536_0E05320 [PKA] by phosphorylation.
- HG536_0B06680 [RIM15] activates HG536_0G00880 [MSN2_4].
- HG536_0B06680 [RIM15] inhibits HG536_0C00390 [UME6] by phosphorylation.
- HG536_0C00390 [UME6] represses expression of HG536_0B05750 [GABARAP].
- The complex of HG536_0E03410 [EIF2AK4] + HG536_0E04830 [EIF2S1] + HG536_0A00710 [RAPTOR] + HG536_0G04590 [MTOR] + HG536_0C02840 [MLST8] inhibits HG536_0E03410 [EIF2AK4] by phosphorylation.
- HG536_0E03410 [EIF2AK4] activates HG536_0E04830 [EIF2S1] by phosphorylation.
- HG536_0E04830 [EIF2S1] activates HG536_0F03050 [GCN4].
- The complex of HG536_0G01050 [IGBP1] + HG536_0A00710 [RAPTOR] + HG536_0G04590 [MTOR] + HG536_0C02840 [MLST8] + HG536_0B04780 [PPP2C] activates HG536_0G01050 [IGBP1] by phosphorylation.
- HG536_0G01050 [IGBP1] activates HG536_0B04780 [PPP2C].
- HG536_0B04780 [PPP2C] indirectly inhibits HG536_0D02690 [ULK2] by dephosphorylation.
- HG536_0B04020 [TIPRL] inhibits HG536_0G01050 [IGBP1].
- The complex of HG536_0D02690 [ULK2] + HG536_0H01580 [PHO85] inhibits HG536_0F03050 [GCN4] by phosphorylation.
- HG536_0C00840 [IPMK] indirectly inhibits 1-Phosphatidyl-1D-myo-inositol 3-phosphate.
- 1-Phosphatidyl-1D-myo-inositol 3-phosphate activates HG536_0A06800 [WIPI1_2]/HG536_0F02430 [WIPI1_2].
- HG536_0B02400 [PIK3R4] activates HG536_0C00540 [PIK3C3].
- HG536_0B03660 [MTMR6_7_8] activates 1-Phosphatidyl-1D-myo-inositol 3-phosphate by dephosphorylation.
- HG536_0G03390 [IP6K] indirectly inhibits 1-Phosphatidyl-1D-myo-inositol 3-phosphate.
- HG536_0A00880 [ATG7] activates HG536_0H03690 [ATG12] and HG536_0B05750 [GABARAP].
- HG536_0A01770 [ATG10] activates HG536_0H03690 [ATG12].
- HG536_0A07670 [ATG5] binds HG536_0H03690 [ATG12].
- HG536_0A02830 [ATG16] binds the complex of HG536_0A07670 [ATG5] + HG536_0H03690 [ATG12].
- The complex of HG536_0H03690 [ATG12] + HG536_0A07670 [ATG5] + HG536_0A02830 [ATG16] indirectly activates HG536_0B05750 [GABARAP].
- The complex of HG536_0H03690 [ATG12] + HG536_0A07670 [ATG5] + HG536_0A02830 [ATG16] activates HG536_0A08680 [ATG3].
- HG536_0A08680 [ATG3] activates HG536_0B05750 [GABARAP].
- HG536_0D00360 [ATG4] activates HG536_0B05750 [GABARAP].
- HG536_0D00360 [ATG4] inhibits the complex of Phosphatidylethanolamine + HG536_0B05750 [GABARAP].

Genes
- HG536_0D03450: uncharacterized protein [K07827]
- HG536_0B03490: uncharacterized protein [K04345; EC 2.7.11.11]
- HG536_0E05320: uncharacterized protein [K04345; EC 2.7.11.11]
- HG536_0G00890: uncharacterized protein [K16314; EC 2.7.11.1]
- HG536_0G04110: uncharacterized protein [K21157; EC 2.7.11.1]
- HG536_0A06340: uncharacterized protein [K12761; EC 2.7.11.1]
- HG536_0D02690: uncharacterized protein [K08269; EC 2.7.11.1]
- HG536_0F00330: uncharacterized protein [K08331]
- HG536_0C05610: uncharacterized protein [K08329]
- HG536_0A07940: uncharacterized protein [K21143]
- HG536_0B05050: uncharacterized protein [K17907]
- HG536_0D00190: uncharacterized protein [K17906]
- HG536_0A06800: uncharacterized protein [K17908]
- HG536_0F02430: uncharacterized protein [K17908]
- HG536_0C05720: uncharacterized protein [K17909]
- HG536_0A01970: uncharacterized protein [K21141]
- HG536_0B02490: uncharacterized protein [K08330]
- HG536_0G02640: uncharacterized protein [K17260]
- HG536_0G04570: uncharacterized protein [K18584]
- HG536_0H03370: uncharacterized protein [K05757]
- HG536_0A09250: uncharacterized protein [K05758]
- HG536_0E01370: uncharacterized protein [K05756]
- HG536_0G00340: uncharacterized protein [K05755]
- HG536_0C05010: uncharacterized protein [K05754]
- HG536_0C06470: uncharacterized protein [K19800; EC 2.7.11.1]
- HG536_0E03630: uncharacterized protein [K04464; EC 2.7.11.24]
- HG536_0A00510: uncharacterized protein [K00654; EC 2.3.1.50]
- HG536_0D02310: uncharacterized protein [K00654; EC 2.3.1.50]
- HG536_0A00710: uncharacterized protein [K07204]
- HG536_0G04590: uncharacterized protein [K07203; EC 2.7.11.1]
- HG536_0C02840: uncharacterized protein [K08266]
- HG536_0G01050: uncharacterized protein [K17606]
- HG536_0B04780: uncharacterized protein [K04382; EC 3.1.3.16]
- HG536_0B04020: uncharacterized protein [K17607]
- HG536_0B06680: uncharacterized protein [K12767; EC 2.7.11.36]
- HG536_0G00880: uncharacterized protein [K09468]
- HG536_0E03410: uncharacterized protein [K16196; EC 2.7.11.1]
- HG536_0E04830: uncharacterized protein [K03237]
- HG536_0F03050: uncharacterized protein [K09464]
- HG536_0H01580: uncharacterized protein [K06655; EC 2.7.11.22]
- HG536_0C00390: uncharacterized protein [K09243]
- HG536_0B05750: uncharacterized protein [K08341]
- HG536_0A07160: uncharacterized protein [K08334]
- HG536_0B01950: uncharacterized protein [K08335]
- HG536_0B05020: uncharacterized protein [K21145]
- HG536_0B02400: uncharacterized protein [K08333; EC 2.7.11.1]
- HG536_0C00540: uncharacterized protein [K00914; EC 2.7.1.137]
- HG536_0C00840: uncharacterized protein [K00915; EC 2.7.1.140, 2.7.1.151]
- HG536_0G03390: uncharacterized protein [K07756; EC 2.7.4.21]
- HG536_0B03660: uncharacterized protein [K18083; EC 3.1.3.64, 3.1.3.95]
- HG536_0H03690: uncharacterized protein [K08336]
- HG536_0A00880: uncharacterized protein [K08337]
- HG536_0A01770: uncharacterized protein [K08338]
- HG536_0A07670: uncharacterized protein [K08339]
- HG536_0A02830: uncharacterized protein [K08340]
- HG536_0A08680: uncharacterized protein [K08343]
- HG536_0D00360: uncharacterized protein [K08342; EC 3.4.22.-]
- HG536_0D03380: uncharacterized protein [K21155]
- HG536_0D05550: uncharacterized protein [K08502]
- HG536_0A08580: uncharacterized protein [K08493]
- HG536_0C05640: uncharacterized protein [K08516]
- HG536_0C03730: uncharacterized protein [K06027; EC 3.6.4.6]
- HG536_0B03640: uncharacterized protein [K15296]
- HG536_0H04550: uncharacterized protein [K07897; EC 3.6.5.2]
- HG536_0H03540: uncharacterized protein [K20195]
- HG536_0B01890: uncharacterized protein [K21156]
- HG536_0D01470: uncharacterized protein [K20179]
- HG536_0H01480: uncharacterized protein [K20180]
- HG536_0C00970: uncharacterized protein [K20181]
- HG536_0E01790: uncharacterized protein [K20182]
- HG536_0D04990: uncharacterized protein [K20177]
- HG536_0D04240: uncharacterized protein [K20178]
- HG536_0E01950: uncharacterized protein [K20183]
- HG536_0H03240: uncharacterized protein [K20184]
- HG536_0D03870: uncharacterized protein [K12479]
- HG536_0A07790: uncharacterized protein [K01381; EC 3.4.23.25]
- HG536_0H04660: uncharacterized protein [K01336; EC 3.4.21.48, 3.4.21.-]
- HG536_0A09080: uncharacterized protein [K17900; EC 3.1.1.3]
- HG536_0B00520: uncharacterized protein [K06902]
- HG536_0D03400: uncharacterized protein [K14209]
- HG536_0E03850: uncharacterized protein [K14209]
